MapMan bin: Carbohydrate metabolism > starch metabolism > degradation > phosphorylation > glucan, water dikinase (GWD)
Species: Schrenkiella parvula
Database: MapMan bin assignment (PLAZA 5.0)
Identifier: 3.2.3.1.1
Parent bin: Carbohydrate metabolism > starch metabolism > degradation > phosphorylation

Genes assigned to this bin (2):
- Sp1g09460
- Sp7g22430
